# Vascular smooth muscle contraction - Dryobates pubescens (Downy woodpecker)
KEGG pathway dpub04270
Organism: Dryobates pubescens (Downy woodpecker) (Eukaryotes > Animals > Birds > other Telluraves)
Genes are placed on KEGG's reference pathway by orthology. The organism may not use every step.
Class: Organismal Systems > Circulatory system

[Interactions and regulation (reference wiring, genes placed by orthology)]
  Calcium cation activates CALML4 group (CALML4, CALM2, CALM1, 104309499 [CALM]).
  CALML4 group activates MYLK2 group (MYLK2, MYLK4, MYLK3, MYLK, 104300019 [MYLK]).
  AGT activates AGTR1.
  AGTR1 activates GNA11/104297493 [GNAQ] and GNA12/GNA13.
  GNA11/104297493 [GNAQ] activates PLA2G12B group (PLA2G12B, PLA2G10, PLA2G12A, PLA2G1B, PLA2G4F, PLA2G4B, PLA2G4A, PLA2G6, 104302522 [PLA2G], 104302523 [PLA2G], 104307039 [PLA2G], 104298855 [PLA2G4], 104298856 [PLA2G4], 104298867 [PLA2G4], 104298868 [PLA2G4], 104298869 [PLA2G4], 104298870 [PLA2G4], 104298871 [PLA2G4]) and PLCB2/PLCB4/PLCB1.
  PLA2G12B group activates Arachidonate.
  PLCB2/PLCB4/PLCB1 activates D-myo-Inositol 1,4,5-trisphosphate and Diacylglycerol.
  D-myo-Inositol 1,4,5-trisphosphate activates ITPR1/ITPR2/ITPR3.
  Diacylglycerol activates PRKCA group (PRKCA, PRKCB, PRKCD, PRKCE, PRKCH, PRKCQ, 104309317 [PRKCE]).
  PRKCA group activates BRAF/RAF1.
  BRAF/RAF1 activates MAP2K1/MAP2K2 by phosphorylation.
  MAP2K1/MAP2K2 activates MAPK1 by phosphorylation.
  MAPK1 activates CALD1 by phosphorylation.
  GNA12/GNA13 activates AVPR1B and ARHGEF12.
  AVPR1B activates GNA11/104297493 [GNAQ].
  ARHGEF12 activates RHOA.
  RHOA activates ROCK1/ROCK2.
  ROCK1/ROCK2 inhibits PPP1CB/PPP1CC/PPP1R12A.
  L-Noradrenaline activates ADRA1A/ADRA1B/ADRA1D.
  ADRA1A/ADRA1B/ADRA1D activates GNA11/104297493 [GNAQ] and GNA12/GNA13.
  20-HETE inhibits KCNMA1/KCNMB1/104302998 [KCNMB2].
  MYH11/MYH9/MYH10 binds ACTA2/ACTG2.
  EDN1/EDN2 activates EDNRA.
  EDNRA activates GNA11/104297493 [GNAQ] and GNA12/GNA13.
  104300468 [AVP] activates AVPR1B.
  Adenosine activates ADORA2A/ADORA2B.
  ADORA2A/ADORA2B activates GNAS.
  GNAS activates ADCY1 group (ADCY1, ADCY2, ADCY3, ADCY5, ADCY7, ADCY8, ADCY9).
  ADCY1 group activates 3',5'-Cyclic AMP.
  3',5'-Cyclic AMP activates PRKACB.
  PRKACB activates KCNMA1/KCNMB1/104302998 [KCNMB2].
  PRKACB inhibits MYLK2 group and ITPR1/ITPR2/ITPR3.
  CALCA activates CALCRL group (CALCRL, RAMP1, RAMP2, RAMP3).
  CALCRL group activates GNAS.
  ADM2 activates CALCRL group.
  14,15-EET/11,12-EET/8,9-EET activates KCNMA1/KCNMB1/104302998 [KCNMB2].
  MYH11/MYH9/MYH10 dissociates from ACTA2/ACTG2.
  NPPC/104299439 [NPPC] activates NPR2/104301730 [NPR2].
  Nitric oxide activates GUCY1A1 group (GUCY1A1, GUCY1A2, GUCY1B1, 104297634 [GUCY1B]).
  GUCY1A1 group activates 3',5'-Cyclic GMP.
  IRAG1 inhibits ITPR1/ITPR2/ITPR3.

[Genes]
  ADRA1A (104301237): LOW QUALITY PROTEIN: alpha-1A adrenergic receptor [K04135]
  ADRA1B (104303954): alpha-1B adrenergic receptor [K04136]
  ADRA1D (104306813): alpha-1D adrenergic receptor [K04137]
  AGT (104305481): angiotensinogen [K09821]
  AGTR1 (104309508): type-1 angiotensin II receptor [K04166]
  EDN1 (104298050): endothelin-1 [K16366]
  EDN2 (104310060): endothelin-2 [K16367]
  EDNRA (104296889): endothelin-1 receptor isoform X1 [K04197]
  104300468: vasotocin-neurophysin VT [K05242]
  AVPR1B (104297258): LOW QUALITY PROTEIN: vasopressin V1b receptor [K04227]
  104297493: guanine nucleotide-binding protein G(q) subunit alpha [K04634]
  GNA11 (104300262): guanine nucleotide-binding protein subunit alpha-11 isoform X1 [K04635]
  PLA2G12B (104298564): group XIIB secretory phospholipase A2-like protein [K01047; EC 3.1.1.4]
  PLA2G10 (104298757): group 10 secretory phospholipase A2 [K01047; EC 3.1.1.4]
  104302522: basic phospholipase A2 Sms-N6-like [K01047; EC 3.1.1.4]
  104302523: phospholipase A2, membrane associated-like [K01047; EC 3.1.1.4]
  PLA2G12A (104304173): group XIIA secretory phospholipase A2 [K01047; EC 3.1.1.4]
  104307039: group 10 secretory phospholipase A2-like [K01047; EC 3.1.1.4]
  PLA2G1B (104308439): phospholipase A2 [K01047; EC 3.1.1.4]
  PLA2G4F (104298854): cytosolic phospholipase A2 zeta [K16342; EC 3.1.1.4]
  104298855: cytosolic phospholipase A2 epsilon-like [K16342; EC 3.1.1.4]
  104298856: cytosolic phospholipase A2 epsilon-like [K16342; EC 3.1.1.4]
  104298867: cytosolic phospholipase A2 epsilon-like [K16342; EC 3.1.1.4]
  104298868: cytosolic phospholipase A2 epsilon-like [K16342; EC 3.1.1.4]
  104298869: cytosolic phospholipase A2 epsilon-like [K16342; EC 3.1.1.4]
  104298870: cytosolic phospholipase A2 epsilon-like [K16342; EC 3.1.1.4]
  104298871: cytosolic phospholipase A2 epsilon-like [K16342; EC 3.1.1.4]
  PLA2G4B (104298874): LOW QUALITY PROTEIN: cytosolic phospholipase A2 beta [K16342; EC 3.1.1.4]
  PLA2G4A (104309400): cytosolic phospholipase A2 [K16342; EC 3.1.1.4]
  PLA2G6 (104302027): 85/88 kDa calcium-independent phospholipase A2 [K16343; EC 3.1.1.4]
  KCNMA1 (104297654): calcium-activated potassium channel subunit alpha-1 isoform X1 [K04936]
  KCNMB1 (104299042): calcium-activated potassium channel subunit beta-1 [K04937]
  104302998: calcium-activated potassium channel subunit beta-2 [K04938]
  CACNA1C (104299582): voltage-dependent L-type calcium channel subunit alpha-1C [K04850]
  CACNA1D (104300406): voltage-dependent L-type calcium channel subunit alpha-1D [K04851]
  CACNA1S (104309266): LOW QUALITY PROTEIN: voltage-dependent L-type calcium channel subunit alpha-1S [K04857]
  CALML4 (104303313): calmodulin-like protein 4 [K02183]
  CALM2 (104303710): calmodulin isoform X1 [K02183]
  CALM1 (104304115): LOW QUALITY PROTEIN: calmodulin [K02183]
  104309499: EF-hand calcium-binding domain-containing protein 2-like [K02183]
  104300019: myosin light chain kinase, smooth muscle-like [K00907; EC 2.7.11.18]
  MYLK2 (104301438): myosin light chain kinase 2, skeletal/cardiac muscle [K00907; EC 2.7.11.18]
  MYLK4 (104303214): myosin light chain kinase family member 4 [K00907; EC 2.7.11.18]
  MYLK3 (104305786): myosin light chain kinase 3 [K00907; EC 2.7.11.18]
  MYLK (104309777): myosin light chain kinase, smooth muscle isoform X1 [K00907; EC 2.7.11.18]
  MYH11 (104298906): myosin-11 isoform X1 [K10352]
  MYH9 (104302054): myosin-9 [K10352]
  MYH10 (104308619): myosin-10 [K10352]
  PLCB2 (104304410): 1-phosphatidylinositol 4,5-bisphosphate phosphodiesterase beta-2 [K05858; EC 3.1.4.11]
  PLCB4 (104305964): 1-phosphatidylinositol 4,5-bisphosphate phosphodiesterase beta-4 isoform X1 [K05858; EC 3.1.4.11]
  PLCB1 (104305988): 1-phosphatidylinositol 4,5-bisphosphate phosphodiesterase beta-1 [K05858; EC 3.1.4.11]
  ITPR1 (104309249): LOW QUALITY PROTEIN: inositol 1,4,5-trisphosphate receptor type 1 [K04958]
  ITPR2 (104305160): inositol 1,4,5-trisphosphate receptor type 2 [K04959]
  ITPR3 (104305385): inositol 1,4,5-trisphosphate receptor type 3 [K04960]
  PRKCA (104302207): protein kinase C alpha type [K02677; EC 2.7.11.13]
  PRKCB (104300281): LOW QUALITY PROTEIN: protein kinase C beta type [K19662; EC 2.7.11.13]
  PRKCD (104300397): protein kinase C delta type isoform X1 [K06068; EC 2.7.11.13]
  PRKCE (104303422): protein kinase C epsilon type-like [K18050; EC 2.7.11.13]
  104309317: protein kinase C epsilon type [K18050; EC 2.7.11.13]
  PRKCH (104303293): LOW QUALITY PROTEIN: protein kinase C eta type [K18051; EC 2.7.11.13]
  PRKCQ (104300014): protein kinase C theta type [K18052; EC 2.7.11.13]
  BRAF (104302506): serine/threonine-protein kinase B-raf isoform X1 [K04365; EC 2.7.11.1]
  RAF1 (104301896): RAF proto-oncogene serine/threonine-protein kinase isoform X1 [K04366; EC 2.7.11.1]
  MAP2K1 (104303271): dual specificity mitogen-activated protein kinase kinase 1 [K04368; EC 2.7.12.2]
  MAP2K2 (104303243): dual specificity mitogen-activated protein kinase kinase 2 [K04369; EC 2.7.12.2]
  MAPK1 (104309647): mitogen-activated protein kinase 1 [K04371; EC 2.7.11.24]
  CALD1 (104302297): caldesmon [K12327]
  ACTA2 (104297729): actin, aortic smooth muscle isoform X1 [K12313]
  ACTG2 (104297810): actin, gamma-enteric smooth muscle isoform X1 [K12315]
  PPP1CB (104303711): serine/threonine-protein phosphatase PP1-beta catalytic subunit [K06269; EC 3.1.3.16]
  PPP1CC (104308483): LOW QUALITY PROTEIN: serine/threonine-protein phosphatase PP1-gamma catalytic subunit [K06269; EC 3.1.3.16]
  PPP1R12A (104309212): protein phosphatase 1 regulatory subunit 12A isoform X1 [K06270]
  GNA12 (104297114): LOW QUALITY PROTEIN: guanine nucleotide-binding protein subunit alpha-12 [K04346]
  GNA13 (104302182): guanine nucleotide-binding protein subunit alpha-13 [K04639]
  ARHGEF12 (104301076): rho guanine nucleotide exchange factor 12 [K07532]
  RHOA (104306656): transforming protein RhoA [K04513]
  ROCK1 (104307755): rho-associated protein kinase 1 [K04514; EC 2.7.11.39]
  ROCK2 (104308297): LOW QUALITY PROTEIN: rho-associated protein kinase 2 [K17388; EC 2.7.11.39]
  ADORA2A (104309694): adenosine receptor A2a [K04266]
  ADORA2B (104302740): adenosine receptor A2b [K04267]
  CALCA (104304395): calcitonin gene-related peptide 2 isoform X1 [K12332]
  ADM2 (104304919): ADM2 [K25343]
  CALCRL (104309836): calcitonin gene-related peptide type 1 receptor [K04577]
  RAMP1 (104300549): receptor activity-modifying protein 1 [K08447]
  RAMP2 (104309607): receptor activity-modifying protein 2 [K08448]
  RAMP3 (104298261): receptor activity-modifying protein 3 [K08449]
  GNAS (104302641): guanine nucleotide-binding protein G(s) subunit alpha isoforms short isoform X1 [K04632]
  ADCY1 (104298308): adenylate cyclase type 1 [K08041; EC 4.6.1.1]
  ADCY2 (104299276): adenylate cyclase type 2 [K08042; EC 4.6.1.1]
  ADCY3 (104306755): adenylate cyclase type 3 [K08043; EC 4.6.1.1]
  ADCY5 (104309833): LOW QUALITY PROTEIN: adenylate cyclase type 5 [K08045; EC 4.6.1.1]
  ADCY7 (104303154): adenylate cyclase type 7 [K08047; EC 4.6.1.1]
  ADCY8 (104302935): adenylate cyclase type 8 [K08048; EC 4.6.1.1]
  ADCY9 (104300295): adenylate cyclase type 9 [K08049; EC 4.6.1.1]
  PRKACB (104300085): cAMP-dependent protein kinase catalytic subunit beta isoform X1 [K04345; EC 2.7.11.11]
  104305838: natriuretic peptides A [K12334]
  104299439: C-type natriuretic peptide 3-like [K12336]
  NPPC (104305837): C-type natriuretic peptide [K12336]
  104301730: LOW QUALITY PROTEIN: atrial natriuretic peptide receptor 1-like [K12324; EC 4.6.1.2]
  NPR2 (104304840): atrial natriuretic peptide receptor 2 [K12324; EC 4.6.1.2]
  IRAG1 (104304419): protein MRVI1 [K12337]
  GUCY1A1 (104298410): guanylate cyclase soluble subunit alpha-3 isoform X1 [K12318; EC 4.6.1.2]
  GUCY1A2 (104306324): guanylate cyclase soluble subunit alpha-2 [K12318; EC 4.6.1.2]
  104297634: guanylate cyclase soluble subunit beta-2-like [K12319; EC 4.6.1.2]
  GUCY1B1 (104298427): guanylate cyclase soluble subunit beta-1 isoform X1 [K12319; EC 4.6.1.2]
